Cysteine and methionine metabolism - Auricularia subglabra
KEGG pathway adl00270
Organism: Auricularia subglabra (Eukaryotes > Fungi > Basidiomycetes > Agaricomycetes)
Genes are placed on KEGG's reference pathway by orthology. The organism may not use every step.
Class: Metabolism > Amino acid metabolism

Cysteine and methionine are sulfur-containing amino acids. Cysteine is synthesized from serine through different pathways in different organism groups. In bacteria and plants, cysteine is converted from serine (via acetylserine) by transfer of hydrogen sulfide. In animals, methionine-derived homocysteine is used as sulfur source and its condensation product with serine (cystathionine) is converted to cysteine. Cysteine is metabolized to pyruvate in multiple routes. Methionine is an essential amino acid, which animals cannot synthesize. In bacteria and plants, methionine is synthesized from aspartate. S-Adenosylmethionine (SAM), synthesized from methionine and ATP, is a methyl group donor in many important transfer reactions including DNA methylation for regulation of gene expression. SAM may also be used to regenerate methionine in the methionine salvage pathway.

Methionine biosynthesis, aspartate => homoserine => methionine (module M00017, partly present)
Step 1: L-Aspartate => 4-Phospho-L-aspartate. ATP + L-Aspartate <=> ADP + 4-Phospho-L-aspartate (R00480, EC 2.7.2.4). Catalysed by aspartate kinase: AURDEDRAFT_114713.
Step 2: 4-Phospho-L-aspartate => L-Aspartate 4-semialdehyde. L-Aspartate 4-semialdehyde + Orthophosphate + NADP+ <=> 4-Phospho-L-aspartate + NADPH + H+ (R02291, EC 1.2.1.11). Catalysed by aspartate-semialdehyde dehydrogenase: AURDEDRAFT_111139.
Step 3: L-Aspartate 4-semialdehyde <=> L-Homoserine. L-Homoserine + NAD+ <=> L-Aspartate 4-semialdehyde + NADH + H+ (R01773, EC 1.1.1.3). Catalysed by homoserine dehydrogenase: AURDEDRAFT_115989. Alternatively: L-Homoserine + NADP+ <=> L-Aspartate 4-semialdehyde + NADPH + H+ (R01775, EC 1.1.1.3). Catalysed by homoserine dehydrogenase: AURDEDRAFT_115989.
Step 4: L-Homoserine <=> O-Succinyl-L-homoserine. Succinyl-CoA + L-Homoserine <=> CoA + O-Succinyl-L-homoserine (R01777, EC 2.3.1.46). Catalysed by homoserine O-acetyltransferase/O-succinyltransferase: AURDEDRAFT_111288.
Step 5: O-Succinyl-L-homoserine => L-Cystathionine. O-Succinyl-L-homoserine + L-Cysteine <=> L-Cystathionine + Succinate (R03260, EC 2.5.1.48). Catalysed by cystathionine gamma-synthase: AURDEDRAFT_111815, AURDEDRAFT_133175, AURDEDRAFT_156602, AURDEDRAFT_164075, AURDEDRAFT_164076, AURDEDRAFT_164078, AURDEDRAFT_181927, AURDEDRAFT_93155.
Step 6: From the product of step 3: L-Homoserine => O-Phospho-L-homoserine. ATP + L-Homoserine <=> ADP + O-Phospho-L-homoserine (R01771, EC 2.7.1.39). Catalysed by homoserine kinase: AURDEDRAFT_179092.
Step 7: O-Phospho-L-homoserine => L-Cystathionine. Reaction R13363. No gene is listed for this step.
Step 8: L-Cystathionine => L-Homocysteine. Reaction R01286. No gene is listed for this step.
Step 9: L-Homocysteine => L-Methionine. 5-Methyltetrahydropteroyltri-L-glutamate + L-Homocysteine <=> Tetrahydropteroyltri-L-glutamate + L-Methionine (R04405, EC 2.1.1.14). Catalysed by 5-methyltetrahydropteroyltriglutamate--homocysteine methyltransferase: AURDEDRAFT_113013.

Methionine salvage pathway (module M00034, partly present)
Step 1: L-Methionine => S-Adenosyl-L-methionine. Orthophosphate + Diphosphate + S-Adenosyl-L-methionine <=> ATP + L-Methionine + H2O (R00177, EC 2.5.1.6). Catalysed by S-adenosylmethionine synthetase: AURDEDRAFT_114426, AURDEDRAFT_168350.
Step 2: S-Adenosyl-L-methionine => S-Adenosylmethioninamine. S-Adenosyl-L-methionine + H+ <=> S-Adenosylmethioninamine + CO2 (R00178, EC 4.1.1.50). Catalysed by S-adenosylmethionine decarboxylase: AURDEDRAFT_111097.
Step 3: S-Adenosylmethioninamine => 5'-Methylthioadenosine. S-Adenosylmethioninamine + Putrescine <=> 5'-Methylthioadenosine + Spermidine (R01920, EC 2.5.1.16). Catalysed by spermidine synthase / saccharopine dehydrogenase (NADP+, L-glutamate-forming): AURDEDRAFT_115750.
Step 4: 5'-Methylthioadenosine => 5-Methylthio-D-ribose. Reaction R01401. No gene is listed for this step.
Step 5: 5-Methylthio-D-ribose => S-Methyl-5-thio-D-ribose 1-phosphate. Reaction R04143. No gene is listed for this step.
* Alternative to steps 4-5: 5'-Methylthioadenosine => S-Methyl-5-thio-D-ribose 1-phosphate. 5'-Methylthioadenosine + Orthophosphate <=> Adenine + S-Methyl-5-thio-D-ribose 1-phosphate (R01402, EC 2.4.2.28). Catalysed by 5'-methylthioadenosine phosphorylase: AURDEDRAFT_145742.
Step 6: S-Methyl-5-thio-D-ribose 1-phosphate <=> S-Methyl-5-thio-D-ribulose 1-phosphate (R04420, EC 5.3.1.23). Catalysed by methylthioribose-1-phosphate isomerase: AURDEDRAFT_111094, AURDEDRAFT_55016.
Step 7: S-Methyl-5-thio-D-ribulose 1-phosphate => 2,3-Diketo-5-methylthiopentyl-1-phosphate. S-Methyl-5-thio-D-ribulose 1-phosphate <=> 2,3-Diketo-5-methylthiopentyl-1-phosphate + H2O (R07392, EC 4.2.1.109). Catalysed by methylthioribulose-1-phosphate dehydratase: AURDEDRAFT_112107.
Step 8: 2,3-Diketo-5-methylthiopentyl-1-phosphate => 2-Hydroxy-3-keto-5-methylthiopentenyl-1-phosphate. Reaction R07393. No gene is listed for this step.
Step 9: 2-Hydroxy-3-keto-5-methylthiopentenyl-1-phosphate => 1,2-Dihydroxy-5-(methylthio)pent-1-en-3-one. Reaction R07394. No gene is listed for this step.
Step 10: 1,2-Dihydroxy-5-(methylthio)pent-1-en-3-one => 4-Methylthio-2-oxobutanoic acid. 1,2-Dihydroxy-5-(methylthio)pent-1-en-3-one + Oxygen <=> 4-Methylthio-2-oxobutanoic acid + Formate (R07364, EC 1.13.11.54). Catalysed by 1,2-dihydroxy-3-keto-5-methylthiopentene dioxygenase: AURDEDRAFT_109634.
Step 11: 4-Methylthio-2-oxobutanoic acid => L-Methionine. Reaction R07396 or R12507. No gene is listed for this step.

Methionine degradation (module M00035, partly present)
Step 1: L-Methionine => S-Adenosyl-L-methionine. Reaction R00177 (AURDEDRAFT_114426, AURDEDRAFT_168350), as in step 1 of module M00034.
Step 2: S-Adenosyl-L-methionine => S-Adenosyl-L-homocysteine. S-Adenosyl-L-methionine + DNA cytosine <=> S-Adenosyl-L-homocysteine + 5-Methylcytosine in DNA (R04858, EC 2.1.1.37). Catalysed by DNA (cytosine-5)-methyltransferase 1: AURDEDRAFT_142313, AURDEDRAFT_149002.
Step 3: S-Adenosyl-L-homocysteine => L-Homocysteine. S-Adenosyl-L-homocysteine + H2O <=> Adenosine + L-Homocysteine (R00192, EC 3.13.2.1). Catalysed by adenosylhomocysteinase: AURDEDRAFT_110261.
Step 4: L-Serine + L-Homocysteine => L-Cystathionine. Reaction R01290. No gene is listed for this step.

Further reactions
* L-Cystathionine <=> L-Cysteine. L-Cystathionine + H2O <=> L-Cysteine + Ammonia + 2-Oxobutanoate (R01001, EC 4.4.1.1). Catalysed by cystathionine gamma-lyase: AURDEDRAFT_111724.
* O-Acetyl-L-serine + Hydrogen sulfide => L-Cysteine. O-Acetyl-L-serine + Hydrogen sulfide <=> L-Cysteine + Acetate (R00897, EC 2.5.1.47). Catalysed by cysteine synthase: AURDEDRAFT_111095, AURDEDRAFT_187873; O-acetylhomoserine/O-acetylserine sulfhydrylase: AURDEDRAFT_116548.
* 1,2-Dihydroxy-5-(methylthio)pent-1-en-3-one => 3-(Methylthio)propanoate. 1,2-Dihydroxy-5-(methylthio)pent-1-en-3-one + Oxygen <=> 3-(Methylthio)propanoate + Formate + CO (R07363, EC 1.13.11.53). Catalysed by 1,2-dihydroxy-3-keto-5-methylthiopentene dioxygenase: AURDEDRAFT_109634.
* L-Homocysteine => L-Methionine. S-Methyl-L-methionine + L-Homocysteine <=> 2 L-Methionine (R11063, EC 2.1.1.10). Catalysed by homocysteine S-methyltransferase: AURDEDRAFT_67736.
* L-Homoserine => O-Acetyl-L-homoserine. Acetyl-CoA + L-Homoserine <=> CoA + O-Acetyl-L-homoserine (R01776, EC 2.3.1.31). Catalysed by homoserine O-acetyltransferase/O-succinyltransferase: AURDEDRAFT_111288.
* O-Acetyl-L-homoserine => L-Homocysteine. O-Acetyl-L-homoserine + Thiosulfate + Thioredoxin + H+ <=> L-Homocysteine + Sulfite + Thioredoxin disulfide + Acetate (R02026). Catalysed by cystathionine gamma-synthase: AURDEDRAFT_111815, AURDEDRAFT_133175, AURDEDRAFT_156602, AURDEDRAFT_164075, AURDEDRAFT_164076, AURDEDRAFT_164078, AURDEDRAFT_181927, AURDEDRAFT_93155.
* O-Acetyl-L-homoserine => L-Cystathionine. O-Acetyl-L-homoserine + L-Cysteine <=> L-Cystathionine + Acetate (R03217, EC 2.5.1.48). Catalysed by cystathionine gamma-synthase: AURDEDRAFT_111815, AURDEDRAFT_133175, AURDEDRAFT_156602, AURDEDRAFT_164075, AURDEDRAFT_164076, AURDEDRAFT_164078, AURDEDRAFT_181927, AURDEDRAFT_93155.
* O-Succinyl-L-homoserine => 2-Oxobutanoate. O-Succinyl-L-homoserine + H2O <=> 2-Oxobutanoate + Succinate + Ammonia (R00999, EC 2.5.1.48). Catalysed by cystathionine gamma-synthase: AURDEDRAFT_111815, AURDEDRAFT_133175, AURDEDRAFT_156602, AURDEDRAFT_164075, AURDEDRAFT_164076, AURDEDRAFT_164078, AURDEDRAFT_181927, AURDEDRAFT_93155.
* 2-Oxobutanoate <=> (S)-2-Aminobutanoate. (S)-2-Aminobutanoate + 2-Oxoglutarate <=> 2-Oxobutanoate + L-Glutamate (R10991, EC 2.6.1.42). Catalysed by branched-chain amino acid aminotransferase: AURDEDRAFT_141048, AURDEDRAFT_182114.
* (S)-2-Aminobutanoate => gamma-L-Glutamyl-L-2-aminobutyrate. ATP + L-Glutamate + (S)-2-Aminobutanoate <=> ADP + Orthophosphate + gamma-L-Glutamyl-L-2-aminobutyrate (R10993, EC 6.3.2.2). Catalysed by glutamate---cysteine ligase catalytic subunit: AURDEDRAFT_111295.
* gamma-L-Glutamyl-L-2-aminobutyrate => Ophthalmate. ATP + gamma-L-Glutamyl-L-2-aminobutyrate + Glycine <=> ADP + Orthophosphate + Ophthalmate (R10994, EC 6.3.2.3). Catalysed by glutathione synthase: AURDEDRAFT_117060.
* O-Succinyl-L-homoserine => L-Homocysteine. O-Succinyl-L-homoserine + Hydrogen sulfide <=> L-Homocysteine + Succinate (R01288, EC 2.5.1.48). Catalysed by cystathionine gamma-synthase: AURDEDRAFT_111815, AURDEDRAFT_133175, AURDEDRAFT_156602, AURDEDRAFT_164075, AURDEDRAFT_164076, AURDEDRAFT_164078, AURDEDRAFT_181927, AURDEDRAFT_93155.
* L-Cysteine <=> Pyruvate. L-Cysteine + H2O <=> Hydrogen sulfide + Pyruvate + Ammonia (R00782, EC 4.4.1.1). Catalysed by cystathionine gamma-lyase: AURDEDRAFT_111724.
* 3-Sulfino-L-alanine => 3-Sulfinylpyruvate. 3-Sulfino-L-alanine + 2-Oxoglutarate <=> 3-Sulfinylpyruvate + L-Glutamate (R02619, EC 2.6.1.1). Catalysed by aspartate aminotransferase, cytoplasmic: AURDEDRAFT_180660; aspartate aminotransferase, mitochondrial: AURDEDRAFT_111475.
* Mercaptopyruvate => Pyruvate. Mercaptopyruvate + Thioredoxin <=> Hydrogen sulfide + Pyruvate + Thioredoxin disulfide (R03105, EC 2.8.1.2). Catalysed by thiosulfate/3-mercaptopyruvate sulfurtransferase: AURDEDRAFT_109760.
* L-Cysteine <=> Mercaptopyruvate. L-Cysteine + 2-Oxoglutarate <=> Mercaptopyruvate + Glutamate (R00896, EC 2.6.1.1). Catalysed by aspartate aminotransferase, cytoplasmic: AURDEDRAFT_180660; aspartate aminotransferase, mitochondrial: AURDEDRAFT_111475.
* L-Cysteate <=> 3-Sulfopyruvate. L-Cysteate + 2-Oxoglutarate <=> 3-Sulfopyruvate + L-Glutamate (R02433, EC 2.6.1.1). Catalysed by aspartate aminotransferase, cytoplasmic: AURDEDRAFT_180660; aspartate aminotransferase, mitochondrial: AURDEDRAFT_111475.
* L-Cystine => Thiocysteine. L-Cystine + H2O <=> Pyruvate + Ammonia + Thiocysteine (R02408, EC 4.4.1.1). Catalysed by cystathionine gamma-lyase: AURDEDRAFT_111724.
* L-Serine => Dehydroalanine. L-Serine <=> Dehydroalanine + H2O (R00590, EC 4.3.1.17). Catalysed by L-serine/L-threonine ammonia-lyase: AURDEDRAFT_184100, AURDEDRAFT_91309.
* O-Phospho-L-serine <=> 3-Phosphonooxypyruvate. O-Phospho-L-serine + 2-Oxoglutarate <=> 3-Phosphonooxypyruvate + L-Glutamate (R04173, EC 2.6.1.52). Catalysed by phosphoserine aminotransferase: AURDEDRAFT_110867.
* 3-Phosphonooxypyruvate <=> 3-Phospho-D-glycerate. 3-Phospho-D-glycerate + NAD+ <=> 3-Phosphonooxypyruvate + NADH + H+ (R01513, EC 1.1.1.95). Catalysed by D-3-phosphoglycerate dehydrogenase / 2-oxoglutarate reductase: AURDEDRAFT_51013.
* O-Phospho-L-serine => L-Cysteine. O-Phospho-L-serine + Hydrogen sulfide <=> L-Cysteine + Orthophosphate (R07274, EC 2.5.1.47). Catalysed by cysteine synthase: AURDEDRAFT_111095, AURDEDRAFT_187873.
* L-Methionine S-oxide => L-Methionine. L-Methionine + Thioredoxin disulfide + H2O <=> L-Methionine S-oxide + Thioredoxin (R02025, EC 1.8.4.14). Catalysed by L-methionine (R)-S-oxide reductase: AURDEDRAFT_69749.
* (2R)-3-Sulfolactate <=> 3-Sulfopyruvate. (2R)-3-Sulfolactate + NAD+ <=> 3-Sulfopyruvate + NADH + H+ (R07136, EC 1.1.1.37). Catalysed by malate dehydrogenase: AURDEDRAFT_117202, AURDEDRAFT_174727.

Other genes on the map
* AURDEDRAFT_114554: PLP-dependent transferase [K00838; EC 2.6.1.57, 2.6.1.39, 2.6.1.27, 2.6.1.5]
* AURDEDRAFT_116968: PLP-dependent transferase [K00838; EC 2.6.1.57, 2.6.1.39, 2.6.1.27, 2.6.1.5]
* AURDEDRAFT_130695: PLP-dependent transferase [K00838; EC 2.6.1.57, 2.6.1.39, 2.6.1.27, 2.6.1.5]
* AURDEDRAFT_147363: PLP-dependent transferase [K00838; EC 2.6.1.57, 2.6.1.39, 2.6.1.27, 2.6.1.5]
* AURDEDRAFT_54486: L-tyrosine:2-oxoglutarate aminotransferase [K00838; EC 2.6.1.57, 2.6.1.39, 2.6.1.27, 2.6.1.5]
* AURDEDRAFT_75410: PLP-dependent transferase [K00838; EC 2.6.1.57, 2.6.1.39, 2.6.1.27, 2.6.1.5]
* AURDEDRAFT_93142: PLP-dependent transferase [K00838; EC 2.6.1.57, 2.6.1.39, 2.6.1.27, 2.6.1.5]
